Heme synthesis in Lachnospiraceae nov ERR1022343
Subsystem of AGORA2 Lachnospiraceae nov ERR1022343, a genome-scale metabolic model of Lachnospiraceae nov ERR1022343, version 2.01. It holds 4 reactions and 4 genes.
Reactions are grouped by the subsystem they have in other AGORA2 strains.

reaction | equation | compartment | EC | gene rule | PMID
Coproporphyrinogen Oxidase (O2 Required) | Coproporphyrinogen III + 2 H+ + O2 → 2 CO2 + 2 H2O + Protoporphyrinogen IX | cytoplasm | 1.3.3.3 | ERR1022343.contigs.RAST.CDS.3177 | -
glutamate-1-semialdehyde aminotransferase | L-Glutamate 1-semialdehyde ⇌ 5-Amino-4-oxopentanoate | cytoplasm | 5.4.3.8 | ERR1022343.contigs.RAST.CDS.1858 | -
Porphobilinogen Synthase | 2 5-Amino-4-oxopentanoate → 2 H2O + H+ + Porphobilinogen | cytoplasm | 4.2.1.24 | ERR1022343.contigs.RAST.CDS.1859 | -
Hydroxymethylbilane Synthase | H2O + 4 Porphobilinogen → Hydroxymethylbilane + 4 Ammonium | cytoplasm | 2.5.1.61, 4.3.1.8 | ERR1022343.contigs.RAST.CDS.2546 | -